Organism: Halomonas beimenensis. Proteins placed by automatic annotation (unreviewed entries).

Sub-pathway: IMP from 5-formamido-1-(5-phospho-D-ribosyl)imidazole-4-carboxamide
Step 1 of 1: IMP cyclohydrolase (EC 3.5.4.10); phosphoribosylaminoimidazolecarboxamide formyltransferase (EC 2.1.2.3). Genes: purH (BEI_2226, A0A291P8G4)
  IMP + H2O = 5-formamido-1-(5-phospho-D-ribosyl)imidazole-4-carboxamide [RHEA:18445]
  (6R)-10-formyltetrahydrofolate + 5-amino-1-(5-phospho-beta-D-ribosyl)imidazole-4-carboxamide = 5-formamido-1-(5-phospho-D-ribosyl)imidazole-4-carboxamide + (6S)-5,6,7,8-tetrahydrofolate [RHEA:22192]

Sub-pathway: N(1)-(5-phospho-D-ribosyl)glycinamide from 5-phospho-alpha-D-ribose 1-diphosphate
Step 1 of 2: amidophosphoribosyltransferase (EC 2.4.2.14). Genes: purF (BEI_2110, A0A291P8A2)
  5-phospho-beta-D-ribosylamine + L-glutamate + diphosphate = 5-phospho-alpha-D-ribose 1-diphosphate + L-glutamine + H2O [RHEA:14905]
Step 2 of 2: phosphoribosylamine--glycine ligase (EC 6.3.4.13). Genes: purD (BEI_0748, A0A291P4E7)
  5-phospho-beta-D-ribosylamine + glycine + ATP = N(1)-(5-phospho-beta-D-ribosyl)glycinamide + ADP + phosphate + H(+) [RHEA:17453]

Sub-pathway: N(2)-formyl-N(1)-(5-phospho-D-ribosyl)glycinamide from N(1)-(5-phospho-D-ribosyl)glycinamide (10-formyl THF route)
Step 1 of 1: phosphoribosylglycinamide formyltransferase 1 (EC 2.1.2.2). Genes: purN1 (BEI_2056, A0A291P7Z9)
  N(1)-(5-phospho-beta-D-ribosyl)glycinamide + (6R)-10-formyltetrahydrofolate = N(2)-formyl-N(1)-(5-phospho-beta-D-ribosyl)glycinamide + (6S)-5,6,7,8-tetrahydrofolate + H(+) [RHEA:15053]

Sub-pathway: 5-amino-1-(5-phospho-D-ribosyl)imidazole from N(2)-formyl-N(1)-(5-phospho-D-ribosyl)glycinamide
Step 1 of 2: phosphoribosylformylglycinamidine synthase (EC 6.3.5.3). Genes: purL (BEI_3053, A0A291PAW5)
  N(2)-formyl-N(1)-(5-phospho-beta-D-ribosyl)glycinamide + L-glutamine + ATP + H2O = 2-formamido-N(1)-(5-O-phospho-beta-D-ribosyl)acetamidine + L-glutamate + ADP + phosphate + H(+) [RHEA:17129]
Step 2 of 2: phosphoribosylformylglycinamidine cyclo-ligase (EC 6.3.3.1). Genes: purM (BEI_2055, A0A291P859)
  2-formamido-N(1)-(5-O-phospho-beta-D-ribosyl)acetamidine + ATP = 5-amino-1-(5-phospho-beta-D-ribosyl)imidazole + ADP + phosphate + H(+) [RHEA:23032]

Sub-pathway: 5-amino-1-(5-phospho-D-ribosyl)imidazole-4-carboxylate from 5-amino-1-(5-phospho-D-ribosyl)imidazole (N5-CAIR route)
Step 1 of 2: 5-(carboxyamino)imidazole ribonucleotide synthase (EC 6.3.4.18). Genes: purK (BEI_0625, A0A291P414)
  5-amino-1-(5-phospho-beta-D-ribosyl)imidazole + hydrogencarbonate + ATP = 5-carboxyamino-1-(5-phospho-D-ribosyl)imidazole + ADP + phosphate + 2 H(+) [RHEA:19317]
Step 2 of 2: 5-(carboxyamino)imidazole ribonucleotide mutase (EC 5.4.99.18). Genes: purE (BEI_0624, A0A291P3Z3)
  5-carboxyamino-1-(5-phospho-D-ribosyl)imidazole + H(+) = 5-amino-1-(5-phospho-D-ribosyl)imidazole-4-carboxylate [RHEA:13193]

Sub-pathway: 5-amino-1-(5-phospho-D-ribosyl)imidazole-4-carboxamide from 5-amino-1-(5-phospho-D-ribosyl)imidazole-4-carboxylate
Step 1 of 2: phosphoribosylaminoimidazolesuccinocarboxamide synthase (EC 6.3.2.6). Genes: purC (BEI_0669, A0A291P436)
  5-amino-1-(5-phospho-D-ribosyl)imidazole-4-carboxylate + L-aspartate + ATP = (2S)-2-[5-amino-1-(5-phospho-beta-D-ribosyl)imidazole-4-carboxamido]succinate + ADP + phosphate + 2 H(+) [RHEA:22628]
Step 2 of 2: adenylosuccinate lyase (EC 4.3.2.2). Genes: purB (BEI_2460, A0A291P9A8)
  (2S)-2-[5-amino-1-(5-phospho-beta-D-ribosyl)imidazole-4-carboxamido]succinate = 5-amino-1-(5-phospho-beta-D-ribosyl)imidazole-4-carboxamide + fumarate [RHEA:23920]
  N(6)-(1,2-dicarboxyethyl)-AMP = fumarate + AMP [RHEA:16853]

Sub-pathway: formate from 10-formyl-5,6,7,8-tetrahydrofolate
Step 1 of 1: formyltetrahydrofolate deformylase (EC 3.5.1.10). Genes: purU1 (BEI_0807, A0A291P4F8), purU2 (BEI_1407, A0A291P682), purU3 (BEI_1646, A0A291P6U6)
  (6R)-10-formyltetrahydrofolate + H2O = (6S)-5,6,7,8-tetrahydrofolate + formate + H(+) [RHEA:19833]

Pathway: IMP biosynthesis via de novo pathway (purine metabolism) in Halomonas beimenensis.
